Ubiquinone biosynthesis in Actibacterium mucosum KCTC 23349

Class: Cofactor biosynthesis. Proteins placed by automatic annotation (unreviewed entries).

Member: 4-hydroxybenzoate polyprenyltransferase (EC 2.5.1.39). Genes: ubiA (ACMU_03935, A0A037ZEK7)
  all-trans-octaprenyl diphosphate + 4-hydroxybenzoate = 4-hydroxy-3-(all-trans-octaprenyl)benzoate + diphosphate [RHEA:27782]
Member: 2-methoxy-6-polyprenyl-1,4-benzoquinol methylase (EC 2.1.1.201); demethylmenaquinone methyltransferase (EC 2.1.1.163). Genes: ubiE (ACMU_02330, A0A037ZNX3)
  a 2-methoxy-6-(all-trans-polyprenyl)benzene-1,4-diol + S-adenosyl-L-methionine = a 5-methoxy-2-methyl-3-(all-trans-polyprenyl)benzene-1,4-diol + S-adenosyl-L-homocysteine + H(+) [RHEA:28286]
  a 2-demethylmenaquinol + S-adenosyl-L-methionine = a menaquinol + S-adenosyl-L-homocysteine + H(+) [RHEA:42640]
Member: 3-demethylubiquinol 3-O-methyltransferase (EC 2.1.1.64); 2-polyprenyl-6-hydroxyphenol methylase (EC 2.1.1.222). Genes: ubiG (ACMU_01955, A0A037ZNQ2)
  a 3-demethylubiquinol + S-adenosyl-L-methionine = a ubiquinol + S-adenosyl-L-homocysteine + H(+) [RHEA:44380]
  a 3-(all-trans-polyprenyl)benzene-1,2-diol + S-adenosyl-L-methionine = a 2-methoxy-6-(all-trans-polyprenyl)phenol + S-adenosyl-L-homocysteine + H(+) [RHEA:31411]
Other members. Genes: ACMU_03840 (A0A037ZF39), ACMU_02325 (A0A037ZMN9), ACMU_02930 (A0A037ZP92)
